Organism: Desulfofarcimen acetoxidans DSM 771. Proteins placed by automatic annotation (unreviewed entries).

Sub-pathway: 5-aminolevulinate from L-glutamyl-tRNA(Glu)
Step 1 of 2: glutamyl-tRNA reductase (EC 1.2.1.70). Genes: hemA (Dtox_1250, C8W5F0)
  (S)-4-amino-5-oxopentanoate + tRNA(Glu) + NADP(+) = L-glutamyl-tRNA(Glu) + NADPH + H(+) [RHEA:12344]
Step 2 of 2: glutamate-1-semialdehyde 2,1-aminomutase (EC 5.4.3.8). Genes: hemL (Dtox_1258, C8W5F8)
  (S)-4-amino-5-oxopentanoate = 5-aminolevulinate [RHEA:14265]

Sub-pathway: coproporphyrinogen-III from 5-aminolevulinate
Step 1 of 4: porphobilinogen synthase (EC 4.2.1.24). Genes: Dtox_1254 (C8W5F4)
  2 5-aminolevulinate = porphobilinogen + 2 H2O + H(+) [RHEA:24064]
Step 2 of 4: hydroxymethylbilane synthase (EC 2.5.1.61). Genes: hemC (Dtox_1251, C8W5F1)
  4 porphobilinogen + H2O = hydroxymethylbilane + 4 NH4(+) [RHEA:13185]

Sub-pathway: protoporphyrinogen-IX from coproporphyrinogen-III (AdoMet route)
Step 1 of 1: coproporphyrinogen dehydrogenase (EC 1.3.98.3). Genes: Dtox_3225 (C8W4S9)
  coproporphyrinogen III + 2 S-adenosyl-L-methionine = protoporphyrinogen IX + 2 5'-deoxyadenosine + 2 L-methionine + 2 CO2 [RHEA:15425]

Pathway: protoporphyrin-IX biosynthesis (porphyrin-containing compound metabolism) in Desulfofarcimen acetoxidans DSM 771.
